1,4-dihydroxy-2-naphthoate biosynthesis in Chryseobacterium limigenitum

Class: Quinol/quinone metabolism. Proteins placed by automatic annotation (unreviewed entries).

Sub-pathway: 1,4-dihydroxy-2-naphthoate from chorismate
Step 2 of 7: 2-succinyl-5-enolpyruvyl-6-hydroxy-3-cyclohexene-1-carboxylic-acid synthase (EC 2.2.1.9). Genes: menD (SAMN05216324_105130, A0A1K2IMS4)
  isochorismate + 2-oxoglutarate + H(+) = 5-enolpyruvoyl-6-hydroxy-2-succinyl-cyclohex-3-ene-1-carboxylate + CO2 [RHEA:25593]
Step 6 of 7: 1,4-dihydroxy-2-naphthoyl-CoA synthase (EC 4.1.3.36). Genes: menB (SAMN05216324_101148, A0A1K2ICG7)
  2-succinylbenzoyl-CoA + H(+) = 1,4-dihydroxy-2-naphthoyl-CoA + H2O [RHEA:26562]
